16bestgem Fistulifera solaris: NAD/NADP-NADH/NADPH cytosolic interconversion (yeast)
Organism: Fistulifera solaris
4 reactions and 21 genes.

1. glucose-6-phosphate 1-dehydrogenase (GLU6PDEHYDROG-RXN)
   D-glucopyranose 6-phosphate + NADP+ → 6-phospho D-glucono-1,5-lactone + NADPH + H+  (cytosol)
   Genes: (FisN_6Lh208 and FisN_6Hh208 and FisN_13Lh107 and FisN_13Hh107) or (FisN_26Lu131) or (FisN_1Lh719 and FisN_1Hh719) or (FisN_12Hh339 and FisN_12Lh339) or (FisN_6Lh208 and FisN_6Hh208) or (FisN_13Lh107 and FisN_13Hh107)

2. isocitrate dehydrogenase (ISOCITDEH-RXN)
   D-threo-isocitrate + NADP+ ⇌ 2-oxoglutarate + CO2 + NADPH  (cytosol)
   Genes: (FisN_7Lh268 and FisN_7Hh268) or (FisN_9Lh340 and FisN_9Hh340)

3. NAD+ kinase (NAD-KIN-RXN)
   NAD+ + ATP → H+ + NADP+ + ADP  (cytosol)
   Genes: (FisN_5Lh119 and FisN_5Hh119) or (FisN_29Hh086 and FisN_29Lh086) or (FisN_7Hh004 and FisN_7Lh004) or (FisN_11Lh141 and FisN_11Hh141)

4. ATP:NADH 2'-phosphotransferase (NADH-KINASE-RXN)
   NADH + ATP → H+ + NADPH + ADP  (cytosol)
   Genes: FisN_29Hh086 and FisN_29Lh086